# Predicted complex GPR137B-KLKB1-NCAPD2-NCAPD3 and others
Organism: Homo sapiens
Complex Portal accession: CPX-22159

Components:
TRIM38 (E3 ubiquitin-protein ligase TRIM38, UniProt O00635)
GPR137B (Integral membrane protein GPR137B, UniProt O60478)
SMC2 (Structural maintenance of chromosomes protein 2, UniProt O95347)
KLKB1 (Plasma kallikrein, UniProt P03952)
NCAPD3 (Condensin-2 complex subunit D3, UniProt P42695)
NCAPH (Condensin complex subunit 2, UniProt Q15003)
NCAPD2 (Condensin complex subunit 1, UniProt Q15021)
NCAPG2 (Condensin-2 complex subunit G2, UniProt Q86XI2)
NCAPG (Condensin complex subunit 3, UniProt Q9BPX3)
SMC4 (Structural maintenance of chromosomes protein 4, UniProt Q9NTJ3)

hu.MAP: huMAP3_11457.1
Evidence: machine learning method evidence used in automatic assertion (ECO:0008004)